Organism: Zostera marina
Source: MapMan bin assignment (PLAZA 5.0)

Phospholipid:sterol acyltransferase (1):
Zosma05g22530

Acyl-CoA:cholesterol acyltransferase (4):
Zosma01g21430, Zosma01g21640, Zosma01g21650, Zosma04g12030

MapMan bin: Lipid metabolism > phytosterol biosynthesis > phytosterol esterification
Identifier: 5.5.4
Parent bin: Lipid metabolism > phytosterol biosynthesis
Child terms with annotated genes: Lipid metabolism > phytosterol biosynthesis > phytosterol esterification > phospholipid:sterol acyltransferase (1); Lipid metabolism > phytosterol biosynthesis > phytosterol esterification > acyl-CoA:cholesterol acyltransferase (4)
